GABA shunt II

Organism: Zea mays
Source: CornCyc table of 20230103 (computationally predicted pathway/genome database)
The source copy stores no step order; order and directions below are inferred from shared metabolites.

Identifier: PWY-8346
Pathway class: 4-Aminobutanoate Degradation; L-glutamate Degradation
Sub-pathways: 4-aminobutanoate degradation I
Expected taxonomic range: Viridiplantae; Cyanobacteriota

Reaction steps:
1. L-glutamate + H+ => 4-aminobutanoate + CO2 (EC 4.1.1.15; GLUTDECARBOX-RXN)
   enzyme: glutamate decarboxylase A, encoded by Zm00001eb037690, Zm00001eb055490, Zm00001eb081550, Zm00001eb081600, Zm00001eb399220
[4-aminobutanoate degradation I]
2. 4-aminobutanoate + 2-oxoglutarate => succinate semialdehyde + L-glutamate (EC 2.6.1.19; GABATRANSAM-RXN)
   enzyme: 4-aminobutyrate aminotransferase, encoded by Zm00001eb070860, Zm00001eb091810, Zm00001eb093190, Zm00001eb134040, Zm00001eb171190, Zm00001eb187830, Zm00001eb193020, Zm00001eb233590, Zm00001eb233600, Zm00001eb281980, Zm00001eb307840, Zm00001eb339140, Zm00001eb361930, Zm00001eb430840
3. succinate semialdehyde + H2O + NAD+ => succinate + NADH + 2 H+ (EC 1.2.1.24; SUCCINATE-SEMIALDEHYDE-DEHYDROGENASE-RXN)
   enzyme: succinate semialdehyde dehydrogenase (NAD+), encoded by Zm00001eb182460, Zm00001eb207050, Zm00001eb233300
4. 2 L-glutamate + 2 oxidized ferredoxin [iron-sulfur] cluster <=> 2-oxoglutarate + L-glutamine + 2 reduced ferredoxin [iron-sulfur] cluster + 2 H+ (EC 1.4.7.1; GLUTAMATE-SYNTHASE-FERREDOXIN-RXN)
   enzyme: glutamate synthase (ferredoxin), encoded by Zm00001eb329710

Genes (23): Zm00001eb037690, Zm00001eb055490, Zm00001eb081550, Zm00001eb081600, Zm00001eb399220, Zm00001eb070860, Zm00001eb091810, Zm00001eb093190, Zm00001eb134040, Zm00001eb171190, Zm00001eb187830, Zm00001eb193020, Zm00001eb233590, Zm00001eb233600, Zm00001eb281980, Zm00001eb307840, Zm00001eb339140, Zm00001eb361930, Zm00001eb430840, Zm00001eb182460, Zm00001eb207050, Zm00001eb233300, Zm00001eb329710
